Organism: Oceanihabitans sediminis. Proteins placed by automatic annotation (unreviewed entries).

Other members. Genes: DU428_01695 (A0A368PA64)

Pathway: DNA replication (genetic information processing) in Oceanihabitans sediminis.
